One subsystem of EMBL GEMs Aneurinibacillus migulanus DSM 2895, a genome-scale metabolic model of Aneurinibacillus migulanus DSM 2895: 145 reactions and 64 genes.
The model file names no subsystems; reactions are grouped by the subsystem or pathway that their identifiers have in BiGG, VMH, KEGG or MetaCyc, so a group may be only a fragment of its pathway.

1. 1,2 diacylglycerol transport via flipping (periplasm to cytoplasm, n-C12:0)
   1,2-Diacyl-sn-glycerol (didodecanoyl, n-C12:0) [periplasm] -> 1,2-Diacyl-sn-glycerol (didodecanoyl, n-C12:0) [cytosol]

2. 1,2 diacylglycerol transport via flipping (periplasm to cytoplasm, n-C14:0)
   1,2-Diacyl-sn-glycerol (ditetradecanoyl, n-C14:0) [periplasm] -> 1,2-Diacyl-sn-glycerol (ditetradecanoyl, n-C14:0) [cytosol]

3. 1,2 diacylglycerol transport via flipping (periplasm to cytoplasm, n-C16:0)
   1,2-Diacyl-sn-glycerol (dihexadecanoyl, n-C16:0) [periplasm] -> 1,2-Diacyl-sn-glycerol (dihexadecanoyl, n-C16:0) [cytosol]

4. 1,2 diacylglycerol transport via flipping (periplasm to cytoplasm, n-C16:1)
   1,2-Diacyl-sn-glycerol (dihexadec-9-enoyl, n-C16:1) [periplasm] -> 1,2-Diacyl-sn-glycerol (dihexadec-9-enoyl, n-C16:1) [cytosol]

5. 1,2 diacylglycerol transport via flipping (periplasm to cytoplasm, n-C18:0)
   1,2-Diacyl-sn-glycerol (dioctadecanoyl, n-C18:0) [periplasm] -> 1,2-Diacyl-sn-glycerol (dioctadecanoyl, n-C18:0) [cytosol]

6. 1,2 diacylglycerol transport via flipping (periplasm to cytoplasm, n-C18:1)
   1,2-Diacyl-sn-glycerol (dioctadec-11-enoyl, n-C18:1) [periplasm] -> 1,2-Diacyl-sn-glycerol (dioctadec-11-enoyl, n-C18:1) [cytosol]

7. 1,3-propanediol transporter (facilitated diffusion, periplasm)
   1,3-Propanediol [periplasm] <-> 1,3-Propanediol [cytosol]

8. 2-Acyl-sn-glycero-3-phosphatidate (n-C14:1) transporter via facilitated diffusion (periplasm)
   2-tetradec-7-enoyl-sn-glycerol 3-phosphate [periplasm] -> 2-tetradec-7-enoyl-sn-glycerol 3-phosphate [cytosol]
   Genes: lplT [WP_043068523_1]

9. 2-Acyl-sn-glycero-3-phosphoethanolamine (n-C12:0) transporter via facilitated diffusion (periplasm)
   2-Acyl-sn-glycero-3-phosphoethanolamine (n-C12:0) [periplasm] -> 2-Acyl-sn-glycero-3-phosphoethanolamine (n-C12:0) [cytosol]
   Genes: lplT [WP_043068523_1]

10. 2-Acyl-sn-glycero-3-phosphoethanolamine (n-C14:0) transporter via facilitated diffusion (periplasm)
   2-Acyl-sn-glycero-3-phosphoethanolamine (n-C14:0) [periplasm] -> 2-Acyl-sn-glycero-3-phosphoethanolamine (n-C14:0) [cytosol]
   Genes: lplT [WP_043068523_1]

11. 2-Acyl-sn-glycero-3-phosphoethanolamine (n-C14:1) transporter via facilitated diffusion (periplasm)
   2-Acyl-sn-glycero-3-phosphoethanolamine (n-C14:1) [periplasm] -> 2-Acyl-sn-glycero-3-phosphoethanolamine (n-C14:1) [cytosol]
   Genes: lplT [WP_043068523_1]

12. 2-Acyl-sn-glycero-3-phosphoethanolamine (n-C16:0) transporter via facilitated diffusion (periplasm)
   2-Acyl-sn-glycero-3-phosphoethanolamine (n-C16:0) [periplasm] -> 2-Acyl-sn-glycero-3-phosphoethanolamine (n-C16:0) [cytosol]
   Genes: lplT [WP_043068523_1]

13. 2-Acyl-sn-glycero-3-phosphoethanolamine (n-C16:1) transporter via facilitated diffusion (periplasm)
   2-Acyl-sn-glycero-3-phosphoethanolamine (n-C16:1) [periplasm] -> 2-Acyl-sn-glycero-3-phosphoethanolamine (n-C16:1) [cytosol]
   Genes: lplT [WP_043068523_1]

14. 2-Acyl-sn-glycero-3-phosphoethanolamine (n-C18:0) transporter via facilitated diffusion (periplasm)
   2-Acyl-sn-glycero-3-phosphoethanolamine (n-C18:0) [periplasm] -> 2-Acyl-sn-glycero-3-phosphoethanolamine (n-C18:0) [cytosol]
   Genes: lplT [WP_043068523_1]

15. 2-Acyl-sn-glycero-3-phosphoethanolamine (n-C18:1) transporter via facilitated diffusion (periplasm)
   2-Acyl-sn-glycero-3-phosphoethanolamine (n-C18:1) [periplasm] -> 2-Acyl-sn-glycero-3-phosphoethanolamine (n-C18:1) [cytosol]
   Genes: lplT [WP_043068523_1]

16. 2-Acyl-sn-glycero-3-phosphoglycerol (n-C12:0) transporter via facilitated diffusion (periplasm)
   2-Acyl-sn-glycero-3-phosphoglycerol (n-C12:0) [periplasm] -> 2-Acyl-sn-glycero-3-phosphoglycerol (n-C12:0) [cytosol]
   Genes: lplT [WP_043068523_1]

17. 2-Acyl-sn-glycero-3-phosphoglycerol (n-C14:0) transporter via facilitated diffusion (periplasm)
   2-Acyl-sn-glycero-3-phosphoglycerol (n-C14:0) [periplasm] -> 2-Acyl-sn-glycero-3-phosphoglycerol (n-C14:0) [cytosol]
   Genes: lplT [WP_043068523_1]

18. 2-Acyl-sn-glycero-3-phosphoglycerol (n-C14:1) transporter via facilitated diffusion (periplasm)
   2-Acyl-sn-glycero-3-phosphoglycerol (n-C14:1) [periplasm] -> 2-Acyl-sn-glycero-3-phosphoglycerol (n-C14:1) [cytosol]
   Genes: lplT [WP_043068523_1]

19. 2-Acyl-sn-glycero-3-phosphoglycerol (n-C16:0) transporter via facilitated diffusion (periplasm)
   2-Acyl-sn-glycero-3-phosphoglycerol (n-C16:0) [periplasm] -> 2-Acyl-sn-glycero-3-phosphoglycerol (n-C16:0) [cytosol]
   Genes: lplT [WP_043068523_1]

20. 2-Acyl-sn-glycero-3-phosphoglycerol (n-C16:1) transporter via facilitated diffusion (periplasm)
   2-Acyl-sn-glycero-3-phosphoglycerol (n-C16:1) [periplasm] -> 2-Acyl-sn-glycero-3-phosphoglycerol (n-C16:1) [cytosol]
   Genes: lplT [WP_043068523_1]

21. 2-Acyl-sn-glycero-3-phosphoglycerol (n-C18:0) transporter via facilitated diffusion (periplasm)
   2-Acyl-sn-glycero-3-phosphoglycerol (n-C18:0) [periplasm] -> 2-Acyl-sn-glycero-3-phosphoglycerol (n-C18:0) [cytosol]
   Genes: lplT [WP_043068523_1]

22. 2-Acyl-sn-glycero-3-phosphoglycerol (n-C18:1) transporter via facilitated diffusion (periplasm)
   2-Acyl-sn-glycero-3-phosphoglycerol (n-C18:1) [periplasm] -> 2-Acyl-sn-glycero-3-phosphoglycerol (n-C18:1) [cytosol]
   Genes: lplT [WP_043068523_1]

23. 2DHGLCNkt tpp
   H+ [periplasm] + 2-Dehydro-D-gluconate [periplasm] -> H+ [cytosol] + 2-Dehydro-D-gluconate [cytosol]
   Genes: AF333_RS16890 [WP_043065200_1]

24. H+/Isovalerate symport (periplasm)
   H+ [periplasm] + 3-Methylbutanoic acid [periplasm] -> H+ [cytosol] + 3-Methylbutanoic acid [cytosol]
   Genes: AF333_RS28075 [WP_043064401_1]

25. Na+/Isovalerate symport (periplasm)
   Sodium [periplasm] + 3-Methylbutanoic acid [periplasm] -> Sodium [cytosol] + 3-Methylbutanoic acid [cytosol]
   Genes: AF333_RS28075 [WP_043064401_1]

26. 4-hydroxybenzoaldehyde transport in via proton symport  (periplasm)
   H+ [periplasm] + 4-Hydroxybenzaldehyde [periplasm] -> H+ [cytosol] + 4-Hydroxybenzaldehyde [cytosol]

27. 4 hydroxyphenylacetate transport in via proton symport periplasm
   H+ [periplasm] + 4-Hydroxyphenylacetate [periplasm] -> H+ [cytosol] + 4-Hydroxyphenylacetate [cytosol]
   Genes: AF333_RS07035 [WP_043065457_1] or AF333_RS25140 [WP_043068145_1]

28. Acetoacetate transport via proton symport  (periplasm)
   Acetoacetate [periplasm] + H+ [periplasm] <-> Acetoacetate [cytosol] + H+ [cytosol]
   Genes: AF333_RS08140 [WP_043066726_1]

29. Acetate reversible transport via proton symport (periplasm)
   Acetate [periplasm] + H+ [periplasm] <-> Acetate [cytosol] + H+ [cytosol]
   Genes: AF333_RS28075 [WP_043064401_1]

30. Na+/Acetate symport (periplasm)
   Acetate [periplasm] + Sodium [periplasm] <-> Acetate [cytosol] + Sodium [cytosol]
   Genes: AF333_RS28075 [WP_043064401_1]

31. Adenine transport via proton symport (reversible) (periplasm)
   Adenine [periplasm] + H+ [periplasm] <-> Adenine [cytosol] + H+ [cytosol]
   Genes: AF333_RS19740 [WP_043064750_1] or AF333_RS01525 [WP_043066307_1] or AF333_RS29335 [WP_043067083_1]

32. Adenosine transport in via proton symport (periplasm)
   Adenosine [periplasm] + H+ [periplasm] <-> Adenosine [cytosol] + H+ [cytosol]
   Genes: AF333_RS19090 [WP_043063352_1]

33. D-alanyl-D-alanine (DalaDala) transport via ABC system (periplasm)
   ATP [cytosol] + H2O [cytosol] + D-Alanyl-D-alanine [periplasm] -> ADP [cytosol] + D-Alanyl-D-alanine [cytosol] + H+ [cytosol] + Phosphate [cytosol]
   Genes: AF333_RS07850 [WP_043065599_1] and AF333_RS07860 [WP_043065601_1] and AF333_RS07865 [WP_043065602_1] and nikC [WP_043065603_1] and nikE [WP_043065669_1]

34. L-alanine transport in via proton symport (periplasm)
   L-Alanine [periplasm] + H+ [periplasm] -> L-Alanine [cytosol] + H+ [cytosol]
   Genes: AF333_RS20620 [WP_043067048_1] or AF333_RS17505 [WP_043067509_1]

35. L-arabinose transport via proton antiport (periplasm)
   L-Arabinose [cytosol] + H+ [periplasm] -> H+ [cytosol] + L-Arabinose [periplasm]
   Genes: AF333_RS28510 [WP_043067183_1]

36. L-arginine transport via ABC system (periplasm), EC 3.6.3.21
   ATP [cytosol] + H2O [cytosol] + L-Arginine [periplasm] -> ADP [cytosol] + L-Arginine [cytosol] + H+ [cytosol] + Phosphate [cytosol]
   Genes: WP_043065159.1 and AF333_RS03155 [WP_043067744_1]

37. L-asparate transport via proton symport (3 H) (periplasm)
   L-Aspartate [periplasm] + 3 H+ [periplasm] -> L-Aspartate [cytosol] + 3 H+ [cytosol]
   Genes: AF333_RS07125 [WP_043065473_1]

38. L-aspartate transport in via proton symport (periplasm)
   L-Aspartate [periplasm] + H+ [periplasm] -> L-Aspartate [cytosol] + H+ [cytosol]
   Genes: AF333_RS14920 [WP_043066551_1]

39. Beta-alanine transport in via proton symport (periplasm)
   Beta-Alanine [periplasm] + H+ [periplasm] -> Beta-Alanine [cytosol] + H+ [cytosol]
   Genes: AF333_RS20620 [WP_043067048_1] or AF333_RS17505 [WP_043067509_1]

40. Butanesulfonate transport via ABC system (periplasm)
   ATP [cytosol] + H2O [cytosol] + Butanesulfonate [periplasm] -> ADP [cytosol] + Butanesulfonate [cytosol] + H+ [cytosol] + Phosphate [cytosol]

41. Butyrate transport via proton symport, reversible (periplasm)
   Butyrate (n-C4:0) [periplasm] + H+ [periplasm] <-> Butyrate (n-C4:0) [cytosol] + H+ [cytosol]
   Genes: AF333_RS28075 [WP_043064401_1] or AF333_RS08140 [WP_043066726_1]

42. Butyrate transport via sodium symport (periplasm)
   Butyrate (n-C4:0) [periplasm] + Sodium [periplasm] -> Butyrate (n-C4:0) [cytosol] + Sodium [cytosol]
   Genes: AF333_RS28075 [WP_043064401_1]

43. Benzaldehyde transport in via proton symport (periplasm)
   H+ [periplasm] + Benzaldehyde [periplasm] -> H+ [cytosol] + Benzaldehyde [cytosol]

44. Benzoate transport in via proton symport (periplasm)
   H+ [periplasm] + Benzoate [periplasm] -> H+ [cytosol] + Benzoate [cytosol]
   Genes: WP_043064780.1

45. Catechol transport via diffusion   periplasm
   Catechol [periplasm] <-> Catechol [cytosol]

46. L-Cysteinylglycine (Cys-Gly) transport via ABC system (periplasm)
   ATP [cytosol] + H2O [cytosol] + Cys-Gly [periplasm] -> ADP [cytosol] + Cys-Gly [cytosol] + H+ [cytosol] + Phosphate [cytosol]
   Genes: AF333_RS07850 [WP_043065599_1] and AF333_RS07860 [WP_043065601_1] and AF333_RS07865 [WP_043065602_1] and nikC [WP_043065603_1] and nikE [WP_043065669_1]

47. CO2 transporter via diffusion (periplasm)
   CO2 [periplasm] <-> CO2 [cytosol]
   Genes: none (spontaneous)

48. L-carnitine outward transport (H+ antiport)
   L-Carnitine [periplasm] + H+ [periplasm] <-> L-Carnitine [cytosol] + H+ [cytosol]

49. Carnitine/butyrobetaine antiporter (periplasm)
   Gamma-butyrobetaine [cytosol] + L-Carnitine [periplasm] -> L-Carnitine [cytosol] + Gamma-butyrobetaine [periplasm]

50. Chromate transport via ABC system (periplasm)
   ATP [cytosol] + H2O [cytosol] + Chromate [periplasm] -> ADP [cytosol] + H+ [cytosol] + Phosphate [cytosol] + Chromate [cytosol]
   Genes: cysT [WP_043064723_1] and WP_043064837.1 and cysW [WP_043064838_1] and AF333_RS19900 [WP_074715045_1]

51. Cytosine transport in via proton symport (periplasm)
   Cytosine [periplasm] + H+ [periplasm] -> Cytosine [cytosol] + H+ [cytosol]
   Genes: codB [WP_043068427_1]

52. L-cysteine export via ABC system (cytoplasm to periplasm), EC 3.6.3.21
   ATP [cytosol] + L-Cysteine [cytosol] + H2O [cytosol] -> ADP [cytosol] + H+ [cytosol] + Phosphate [cytosol] + L-Cysteine [periplasm]
   Genes: cydD [WP_043067096_1] and cydC [WP_043067097_1]

53. L-cysteine export via facilitated transport
   L-Cysteine [cytosol] -> L-Cysteine [periplasm]
   Genes: WP_043064563.1 or AF333_RS16925 [WP_043065193_1] or AF333_RS01795 [WP_043066460_1] or AF333_RS25500 [WP_043068207_1]

54. Cytidine transport in via proton symport (periplasm)
   Cytidine [periplasm] + H+ [periplasm] <-> Cytidine [cytosol] + H+ [cytosol]
   Genes: AF333_RS19090 [WP_043063352_1]

55. Deoxyadenosine transport in via proton symport (periplasm)
   Deoxyadenosine [periplasm] + H+ [periplasm] -> Deoxyadenosine [cytosol] + H+ [cytosol]
   Genes: AF333_RS19090 [WP_043063352_1]

56. D-alanine transport in via proton symport (periplasm)
   D-Alanine [periplasm] + H+ [periplasm] -> D-Alanine [cytosol] + H+ [cytosol]
   Genes: AF333_RS20620 [WP_043067048_1] or AF333_RS17505 [WP_043067509_1]

57. Deoxycytidine transport in via proton symport (periplasm)
   Deoxycytidine [periplasm] + H+ [periplasm] -> Deoxycytidine [cytosol] + H+ [cytosol]
   Genes: AF333_RS19090 [WP_043063352_1]

58. D-lactate transport via proton symport (periplasm)
   H+ [periplasm] + D-Lactate [periplasm] <-> H+ [cytosol] + D-Lactate [cytosol]
   Genes: lldP [WP_043068544_1]

59. D-serine transport in via proton symport (periplasm)
   H+ [periplasm] + D-Serine [periplasm] -> H+ [cytosol] + D-Serine [cytosol]
   Genes: AF333_RS20620 [WP_043067048_1] or AF333_RS17505 [WP_043067509_1]

60. Deoxyuridine transport in via proton symport (periplasm)
   Deoxyuridine [periplasm] + H+ [periplasm] -> Deoxyuridine [cytosol] + H+ [cytosol]
   Genes: AF333_RS19090 [WP_043063352_1]

61. Ethanesulfonate transport via ABC system (periplasm)
   ATP [cytosol] + H2O [cytosol] + Ethanesulfonate [periplasm] -> ADP [cytosol] + Ethanesulfonate [cytosol] + H+ [cytosol] + Phosphate [cytosol]

62. Ethanol reversible transport via diffusion (periplasm)
   Ethanol [periplasm] <-> Ethanol [cytosol]
   Genes: none (spontaneous)

63. Iron (II) transport via ABC system (GTP) (periplasm)
   GTP [cytosol] + H2O [cytosol] + Fe2+ [periplasm] -> Fe2+ [cytosol] + GDP [cytosol] + H+ [cytosol] + Phosphate [cytosol]
   Genes: AF333_RS27820 [WP_043064362_1]

64. Iron (III) transport via ABC system (GTP) (periplasm)
   GTP [cytosol] + H2O [cytosol] + Fe3+ [periplasm] -> Fe3+ [cytosol] + GDP [cytosol] + H+ [cytosol] + Phosphate [cytosol]
   Genes: AF333_RS27820 [WP_043064362_1]

65. Enterochelin transport (secretion)
   Enterochelin [cytosol] + H+ [periplasm] -> H+ [cytosol] + Enterochelin [periplasm]
   Genes: AF333_RS16205 [WP_043063434_1]

66. Fumarate transport via proton symport (3 H) (periplasm)
   Fumarate [periplasm] + 3 H+ [periplasm] -> Fumarate [cytosol] + 3 H+ [cytosol]
   Genes: AF333_RS07125 [WP_043065473_1]

67. Succinate:fumarate antiporter (periplasm)
   Succinate [cytosol] + Fumarate [periplasm] <-> Fumarate [cytosol] + Succinate [periplasm]
   Genes: AF333_RS07125 [WP_043065473_1]

68. Succintate transport via proton symport (3 H) (periplasm)
   3 H+ [periplasm] + Succinate [periplasm] -> 3 H+ [cytosol] + Succinate [cytosol]
   Genes: AF333_RS07125 [WP_043065473_1]

69. D-galacturonate transport via proton symport, reversible (periplasm)
   D-Galacturonate [periplasm] + H+ [periplasm] <-> D-Galacturonate [cytosol] + H+ [cytosol]
   Genes: AF333_RS16485 [WP_043065265_1] or AF333_RS23295 [WP_043067843_1]

70. D-gluconate transport via proton symport, reversible (periplasm)
   D-Gluconate [periplasm] + H+ [periplasm] <-> D-Gluconate [cytosol] + H+ [cytosol]
   Genes: AF333_RS15595 [WP_043066386_1]

71. D-glucuronate transport via proton symport, reversible (periplasm)
   D-Glucuronate [periplasm] + H+ [periplasm] <-> D-Glucuronate [cytosol] + H+ [cytosol]
   Genes: AF333_RS16485 [WP_043065265_1] or AF333_RS23295 [WP_043067843_1]

72. L-glutamate transport via proton symport, reversible (periplasm)
   L-Glutamate [periplasm] + H+ [periplasm] <-> L-Glutamate [cytosol] + H+ [cytosol]
   Genes: AF333_RS14920 [WP_043066551_1]

73. Glycolate transport via proton symport, reversible (periplasm)
   Glycolate [periplasm] + H+ [periplasm] <-> Glycolate [cytosol] + H+ [cytosol]
   Genes: lldP [WP_043068544_1]

74. Glycolate transport via sodium symport (periplasm)
   Glycolate [periplasm] + Sodium [periplasm] -> Glycolate [cytosol] + Sodium [cytosol]
   Genes: AF333_RS28075 [WP_043064401_1]

75. Glycine transport in via proton symport (periplasm)
   Glycine [periplasm] + H+ [periplasm] -> Glycine [cytosol] + H+ [cytosol]
   Genes: AF333_RS20620 [WP_043067048_1] or AF333_RS17505 [WP_043067509_1]

76. Glutathione export via ABC system (cytoplasm to periplasm)
   ATP [cytosol] + Reduced glutathione [cytosol] + H2O [cytosol] -> ADP [cytosol] + H+ [cytosol] + Phosphate [cytosol] + Reduced glutathione [periplasm]
   Genes: AF333_RS12470 [WP_043068902_1] or (cydD [WP_043067096_1] and cydC [WP_043067097_1])

77. Guanine transport in via proton symport (periplasm)
   Guanine [periplasm] + H+ [periplasm] -> Guanine [cytosol] + H+ [cytosol]
   Genes: AF333_RS19740 [WP_043064750_1] or AF333_RS01525 [WP_043066307_1]

78. H2O transport via diffusion (periplasm)
   H2O [periplasm] <-> H2O [cytosol]
   Genes: none (spontaneous)

79. Hexanoate transport via proton symport, reversible (periplasm)
   H+ [periplasm] + Hexanoate (n-C6:0) [periplasm] <-> H+ [cytosol] + Hexanoate (n-C6:0) [cytosol]
   Genes: AF333_RS08140 [WP_043066726_1]

80. L-histidine transport via ABC system (periplasm), EC 3.6.3.21
   ATP [cytosol] + H2O [cytosol] + L-Histidine [periplasm] -> ADP [cytosol] + H+ [cytosol] + L-Histidine [cytosol] + Phosphate [cytosol]
   Genes: WP_043065159.1 and AF333_RS03155 [WP_043067744_1]

81. Hypoxanthine transport in via proton symport (periplasm)
   H+ [periplasm] + Hypoxanthine [periplasm] -> H+ [cytosol] + Hypoxanthine [cytosol]
   Genes: AF333_RS19740 [WP_043064750_1]

82. Isethionate transport via ABC system (periplasm)
   ATP [cytosol] + H2O [cytosol] + Isethionic acid [periplasm] -> ADP [cytosol] + H+ [cytosol] + Isethionic acid [cytosol] + Phosphate [cytosol]

83. L-lactate reversible transport via proton symport (periplasm)
   H+ [periplasm] + L-Lactate [periplasm] <-> H+ [cytosol] + L-Lactate [cytosol]
   Genes: lldP [WP_043068544_1]

84. Malate transport via proton symport (3 H) (periplasm)
   3 H+ [periplasm] + L-Malate [periplasm] -> 3 H+ [cytosol] + L-Malate [cytosol]
   Genes: AF333_RS07125 [WP_043065473_1]

85. Melibiose transport in via antiport (periplasm)
   Melibiose [cytosol] + H+ [periplasm] -> H+ [cytosol] + Melibiose [periplasm]
   Genes: AF333_RS28510 [WP_043067183_1]

86. Methanol reversible transport via diffusion (periplasm)
   Methanol [periplasm] <-> Methanol [cytosol]
   Genes: none (spontaneous)

87. Nitrogen exchange, diffusion (periplasm)
   Nitrogen [periplasm] <-> Nitrogen [cytosol]

88. Nitrate transport in via proton symport (periplasm)
   H+ [periplasm] + Nitrate [periplasm] -> H+ [cytosol] + Nitrate [cytosol]

89. Oxalate:Formate antiporter (periplasm)
   Formate [cytosol] + Oxalate [periplasm] <-> Oxalate [cytosol] + Formate [periplasm]
   Genes: AF333_RS28000 [WP_043064389_1]

90. Phosphatidate transport via ABC system (n-C12:0, periplasm)
   ATP [cytosol] + H2O [cytosol] + 1,2-didodecanoyl-sn-glycerol 3-phosphate [cytosol] -> ADP [cytosol] + H+ [cytosol] + Phosphate [cytosol] + 1,2-didodecanoyl-sn-glycerol 3-phosphate [periplasm]
   Genes: AF333_RS11380 [WP_043064466_1] or AF333_RS30900 [WP_043065810_1]

91. Phosphatidate transport via ABC system (n-C14:0, periplasm)
   ATP [cytosol] + H2O [cytosol] + 1,2-ditetradecanoyl-sn-glycerol 3-phosphate [cytosol] -> ADP [cytosol] + H+ [cytosol] + Phosphate [cytosol] + 1,2-ditetradecanoyl-sn-glycerol 3-phosphate [periplasm]
   Genes: AF333_RS11380 [WP_043064466_1] or AF333_RS30900 [WP_043065810_1]

92. Phosphatidate transport via ABC system (n-C14:1, periplasm)
   ATP [cytosol] + H2O [cytosol] + 1,2-ditetradec-7-enoyl-sn-glycerol 3-phosphate [cytosol] -> ADP [cytosol] + H+ [cytosol] + Phosphate [cytosol] + 1,2-ditetradec-7-enoyl-sn-glycerol 3-phosphate [periplasm]
   Genes: AF333_RS11380 [WP_043064466_1] or AF333_RS30900 [WP_043065810_1]

93. Phosphatidate transport via ABC system (n-C16:0, periplasm)
   ATP [cytosol] + H2O [cytosol] + 1,2-dihexadecanoyl-sn-glycerol 3-phosphate [cytosol] -> ADP [cytosol] + H+ [cytosol] + Phosphate [cytosol] + 1,2-dihexadecanoyl-sn-glycerol 3-phosphate [periplasm]
   Genes: AF333_RS11380 [WP_043064466_1] or AF333_RS30900 [WP_043065810_1]

94. Phosphatidate transport via ABC system (n-C16:1, periplasm)
   ATP [cytosol] + H2O [cytosol] + 1,2-dihexadec-9-enoyl-sn-glycerol 3-phosphate [cytosol] -> ADP [cytosol] + H+ [cytosol] + Phosphate [cytosol] + 1,2-dihexadec-9-enoyl-sn-glycerol 3-phosphate [periplasm]
   Genes: AF333_RS11380 [WP_043064466_1] or AF333_RS30900 [WP_043065810_1]

95. Phosphatidate transport via ABC system (n-C18:0, periplasm)
   ATP [cytosol] + H2O [cytosol] + 1,2-dioctadecanoyl-sn-glycerol 3-phosphate [cytosol] -> ADP [cytosol] + H+ [cytosol] + Phosphate [cytosol] + 1,2-dioctadecanoyl-sn-glycerol 3-phosphate [periplasm]
   Genes: AF333_RS11380 [WP_043064466_1] or AF333_RS30900 [WP_043065810_1]

96. Phosphatidate transport via ABC system (n-C18:1, periplasm)
   ATP [cytosol] + H2O [cytosol] + 1,2-dioctadec-11-enoyl-sn-glycerol 3-phosphate [cytosol] -> ADP [cytosol] + H+ [cytosol] + Phosphate [cytosol] + 1,2-dioctadec-11-enoyl-sn-glycerol 3-phosphate [periplasm]
   Genes: AF333_RS11380 [WP_043064466_1] or AF333_RS30900 [WP_043065810_1]

97. Phenylacetic acid transport via sodium symport MSF
   Sodium [periplasm] + Phenylacetic acid [periplasm] <-> Sodium [cytosol] + Phenylacetic acid [cytosol]
   Genes: AF333_RS28075 [WP_043064401_1]

98. Phosphatidylethanolamine transport via ABC system (n-C12:0, periplasm)
   ATP [cytosol] + H2O [cytosol] + Phosphatidylethanolamine (didodecanoyl, n-C12:0) [cytosol] -> ADP [cytosol] + H+ [cytosol] + Phosphate [cytosol] + Phosphatidylethanolamine (didodecanoyl, n-C12:0) [periplasm]
   Genes: AF333_RS11380 [WP_043064466_1] or AF333_RS30900 [WP_043065810_1]

99. Phosphatidylethanolamine transport via ABC system (n-C14:0, periplasm)
   ATP [cytosol] + H2O [cytosol] + Phosphatidylethanolamine (ditetradecanoyl, n-C14:0) [cytosol] -> ADP [cytosol] + H+ [cytosol] + Phosphate [cytosol] + Phosphatidylethanolamine (ditetradecanoyl, n-C14:0) [periplasm]
   Genes: AF333_RS11380 [WP_043064466_1] or AF333_RS30900 [WP_043065810_1]

100. Phosphatidylethanolamine transport via ABC system (n-C14:1, periplasm)
   ATP [cytosol] + H2O [cytosol] + Phosphatidylethanolamine (ditetradec-7-enoyl, n-C14:1) [cytosol] -> ADP [cytosol] + H+ [cytosol] + Phosphate [cytosol] + Phosphatidylethanolamine (ditetradec-7-enoyl, n-C14:1) [periplasm]
   Genes: AF333_RS11380 [WP_043064466_1] or AF333_RS30900 [WP_043065810_1]

101. Phosphatidylethanolamine transport via ABC system (n-C16:0, periplasm)
   ATP [cytosol] + H2O [cytosol] + Phosphatidylethanolamine (dihexadecanoyl, n-C16:0) [cytosol] -> ADP [cytosol] + H+ [cytosol] + Phosphate [cytosol] + Phosphatidylethanolamine (dihexadecanoyl, n-C16:0) [periplasm]
   Genes: AF333_RS11380 [WP_043064466_1] or AF333_RS30900 [WP_043065810_1]

102. Phosphatidylethanolamine transport via ABC system (n-C16:1, periplasm)
   ATP [cytosol] + H2O [cytosol] + Phosphatidylethanolamine (dihexadec-9enoyl, n-C16:1) [cytosol] -> ADP [cytosol] + H+ [cytosol] + Phosphate [cytosol] + Phosphatidylethanolamine (dihexadec-9enoyl, n-C16:1) [periplasm]
   Genes: AF333_RS11380 [WP_043064466_1] or AF333_RS30900 [WP_043065810_1]

103. Phosphatidylethanolamine transport via ABC system (n-C18:0, periplasm)
   ATP [cytosol] + H2O [cytosol] + Phosphatidylethanolamine (dioctadecanoyl, n-C18:0) [cytosol] -> ADP [cytosol] + H+ [cytosol] + Phosphate [cytosol] + Phosphatidylethanolamine (dioctadecanoyl, n-C18:0) [periplasm]
   Genes: AF333_RS11380 [WP_043064466_1] or AF333_RS30900 [WP_043065810_1]

104. Phosphatidylethanolamine transport via ABC system (n-C18:1, periplasm)
   ATP [cytosol] + H2O [cytosol] + Phosphatidylethanolamine (dioctadec-11-enoyl, n-C18:1) [cytosol] -> ADP [cytosol] + H+ [cytosol] + Phosphate [cytosol] + Phosphatidylethanolamine (dioctadec-11-enoyl, n-C18:1) [periplasm]
   Genes: AF333_RS11380 [WP_043064466_1] or AF333_RS30900 [WP_043065810_1]

105. Phosphatidylglycerol transport via ABC system (n-C12:0, periplasm)
   ATP [cytosol] + H2O [cytosol] + Phosphatidylglycerol (didodecanoyl, n-C12:0) [cytosol] -> ADP [cytosol] + H+ [cytosol] + Phosphate [cytosol] + Phosphatidylglycerol (didodecanoyl, n-C12:0) [periplasm]
   Genes: AF333_RS11380 [WP_043064466_1] or AF333_RS30900 [WP_043065810_1]

106. Phosphatidylglycerol transport via ABC system (n-C14:0, periplasm)
   ATP [cytosol] + H2O [cytosol] + Phosphatidylglycerol (ditetradecanoyl, n-C14:0) [cytosol] -> ADP [cytosol] + H+ [cytosol] + Phosphate [cytosol] + Phosphatidylglycerol (ditetradecanoyl, n-C14:0) [periplasm]
   Genes: AF333_RS11380 [WP_043064466_1] or AF333_RS30900 [WP_043065810_1]

107. Phosphatidylglycerol transport via ABC system (n-C14:1, periplasm)
   ATP [cytosol] + H2O [cytosol] + Phosphatidylglycerol (ditetradec-7-enoyl, n-C14:1) [cytosol] -> ADP [cytosol] + H+ [cytosol] + Phosphate [cytosol] + Phosphatidylglycerol (ditetradec-7-enoyl, n-C14:1) [periplasm]
   Genes: AF333_RS11380 [WP_043064466_1] or AF333_RS30900 [WP_043065810_1]

108. Phosphatidylglycerol transport via ABC system (n-C16:0, periplasm)
   ATP [cytosol] + H2O [cytosol] + Phosphatidylglycerol (dihexadecanoyl, n-C16:0) [cytosol] -> ADP [cytosol] + H+ [cytosol] + Phosphate [cytosol] + Phosphatidylglycerol (dihexadecanoyl, n-C16:0) [periplasm]
   Genes: AF333_RS11380 [WP_043064466_1] or AF333_RS30900 [WP_043065810_1]

109. Phosphatidylglycerol transport via ABC system (n-C16:1, periplasm)
   ATP [cytosol] + H2O [cytosol] + Phosphatidylglycerol (dihexadec-9-enoyl, n-C16:1) [cytosol] -> ADP [cytosol] + H+ [cytosol] + Phosphate [cytosol] + Phosphatidylglycerol (dihexadec-9-enoyl, n-C16:1) [periplasm]
   Genes: AF333_RS11380 [WP_043064466_1] or AF333_RS30900 [WP_043065810_1]

110. Phosphatidylglycerol transport via ABC system (n-C18:0, periplasm)
   ATP [cytosol] + H2O [cytosol] + Phosphatidylglycerol (dioctadecanoyl, n-C18:0) [cytosol] -> ADP [cytosol] + H+ [cytosol] + Phosphate [cytosol] + Phosphatidylglycerol (dioctadecanoyl, n-C18:0) [periplasm]
   Genes: AF333_RS11380 [WP_043064466_1] or AF333_RS30900 [WP_043065810_1]

111. Phosphatidylglycerol transport via ABC system (n-C18:1, periplasm)
   ATP [cytosol] + H2O [cytosol] + Phosphatidylglycerol (dioctadec-11-enoyl, n-C18:1) [cytosol] -> ADP [cytosol] + H+ [cytosol] + Phosphate [cytosol] + Phosphatidylglycerol (dioctadec-11-enoyl, n-C18:1) [periplasm]
   Genes: AF333_RS11380 [WP_043064466_1] or AF333_RS30900 [WP_043065810_1]

112. Phosphatidylglycerophosphate transport via ABC system (n-C14:1, periplasm)
   ATP [cytosol] + H2O [cytosol] + Phosphatidylglycerophosphate (ditetradec-7-enoyl, n-C14:1) [cytosol] -> ADP [cytosol] + H+ [cytosol] + Phosphate [cytosol] + Phosphatidylglycerophosphate (ditetradec-7-enoyl, n-C14:1) [periplasm]
   Genes: AF333_RS11380 [WP_043064466_1] or AF333_RS30900 [WP_043065810_1]

113. Protoheme transport via ABC system (periplasm), EC 3.6.3.41
   ATP [cytosol] + H2O [cytosol] + Protoheme [cytosol] -> ADP [cytosol] + H+ [cytosol] + Phosphate [cytosol] + Protoheme [periplasm]
   Genes: tgt [WP_043067359_1] and yajC [WP_043067360_1] and WP_080787769.1

114. H+/Propionate symporter (periplasm)
   H+ [periplasm] + Propionate (n-C3:0) [periplasm] -> H+ [cytosol] + Propionate (n-C3:0) [cytosol]
   Genes: AF333_RS28075 [WP_043064401_1]

115. Na+/Propionate symporter (periplasm)
   Sodium [periplasm] + Propionate (n-C3:0) [periplasm] -> Sodium [cytosol] + Propionate (n-C3:0) [cytosol]
   Genes: AF333_RS28075 [WP_043064401_1]

116. L-Prolinylglycine (Pro-Gly) transport via ABC system (periplasm)
   ATP [cytosol] + H2O [cytosol] + L-Prolinylglycine [periplasm] -> ADP [cytosol] + H+ [cytosol] + Phosphate [cytosol] + L-Prolinylglycine [cytosol]
   Genes: AF333_RS07850 [WP_043065599_1] and AF333_RS07860 [WP_043065601_1] and AF333_RS07865 [WP_043065602_1] and nikC [WP_043065603_1] and nikE [WP_043065669_1]

117. Na+/Proline-L symporter (periplasm)
   Sodium [periplasm] + L-Proline [periplasm] -> Sodium [cytosol] + L-Proline [cytosol]
   Genes: AF333_RS08905 [WP_043066164_1]

118. Putrescine transport via ABC system (periplasm), EC 3.6.3.31
   ATP [cytosol] + H2O [cytosol] + Putrescine [periplasm] -> ADP [cytosol] + H+ [cytosol] + Phosphate [cytosol] + Putrescine [cytosol]
   Genes: AF333_RS12325 [WP_043068879_1]

119. Putrescine/ornithine antiporter (periplasm)
   Ornithine [cytosol] + Putrescine [periplasm] <-> Putrescine [cytosol] + Ornithine [periplasm]
   Genes: AF333_RS17200 [WP_043064625_1]

120. Putrescine transport in via proton symport
   H+ [periplasm] + Putrescine [periplasm] -> H+ [cytosol] + Putrescine [cytosol]
   Genes: AF333_RS15980 [WP_043063474_1] or AF333_RS17200 [WP_043064625_1]

121. Pyruvate reversible transport via proton symport (periplasm)
   H+ [periplasm] + Pyruvate [periplasm] <-> H+ [cytosol] + Pyruvate [cytosol]
   Genes: AF333_RS28075 [WP_043064401_1]

122. Pyruvate transport via sodium symport
   Sodium [periplasm] + Pyruvate [periplasm] -> Sodium [cytosol] + Pyruvate [cytosol]
   Genes: AF333_RS28075 [WP_043064401_1]

123. D-ribose transport via ABC system (periplasm), EC 3.6.3.17
   ATP [cytosol] + H2O [cytosol] + D-Ribose [periplasm] -> ADP [cytosol] + H+ [cytosol] + Phosphate [cytosol] + D-Ribose [cytosol]
   Genes: AF333_RS04940 [WP_043065001_1]

124. L-serine via sodium symport (periplasm)
   Sodium [periplasm] + L-Serine [periplasm] -> Sodium [cytosol] + L-Serine [cytosol]
   Genes: AF333_RS01760 [WP_043066454_1]

125. Shikimate transport in via proton symport (periplasm)
   H+ [periplasm] + Shikimate [periplasm] -> H+ [cytosol] + Shikimate [cytosol]
   Genes: AF333_RS08835 [WP_043066624_1]

126. Sulfite transport via ABC system (periplasm)
   ATP [cytosol] + H2O [cytosol] + Sulfite [periplasm] -> ADP [cytosol] + H+ [cytosol] + Phosphate [cytosol] + Sulfite [cytosol]
   Genes: cysT [WP_043064723_1] and WP_043064837.1 and cysW [WP_043064838_1] and AF333_RS19900 [WP_074715045_1]

127. Sulfoacetate transport via ABC system (periplasm)
   ATP [cytosol] + H2O [cytosol] + Sulfoacetate [periplasm] -> ADP [cytosol] + H+ [cytosol] + Phosphate [cytosol] + Sulfoacetate [cytosol]

128. D Tartrate facilitated transport periplasm
   D-tartrate [periplasm] <-> D-tartrate [cytosol]

129. D-tartrate transport via proton symport (3 H) (periplasm)
   3 H+ [periplasm] + D-tartrate [periplasm] -> 3 H+ [cytosol] + D-tartrate [cytosol]
   Genes: AF333_RS07125 [WP_043065473_1]

130. Thymidine transport in via proton symport (periplasm)
   H+ [periplasm] + Thymidine [periplasm] <-> H+ [cytosol] + Thymidine [cytosol]
   Genes: AF333_RS19090 [WP_043063352_1]

131. L-tyrosine reversible transport via proton symport (periplasm)
   H+ [periplasm] + L-Tyrosine [periplasm] <-> H+ [cytosol] + L-Tyrosine [cytosol]
   Genes: WP_080787661.1

132. Uridine transport in via proton symport (periplasm)
   H+ [periplasm] + Uridine [periplasm] <-> H+ [cytosol] + Uridine [cytosol]
   Genes: AF333_RS19090 [WP_043063352_1]

133. Xanthine transport in via proton symport (periplasm)
   H+ [periplasm] + Xanthine [periplasm] -> H+ [cytosol] + Xanthine [cytosol]
   Genes: AF333_RS01525 [WP_043066307_1]

134. L-xylulose transport in via proton symport (periplasm)
   H+ [periplasm] + L-Xylulose [periplasm] -> H+ [cytosol] + L-Xylulose [cytosol]
   Genes: AF333_RS03975 [WP_043068524_1] and AF333_RS03980 [WP_043068525_1] and AF333_RS03970 [WP_080787961_1]

135. D-arabinose transport via proton symport (periplasm)
   H+ [periplasm] + D Arabinose [periplasm] -> H+ [cytosol] + D Arabinose [cytosol]

136. D-arabinose transport via proton antiport (periplasm)
   H+ [periplasm] + D Arabinose [cytosol] -> H+ [cytosol] + D Arabinose [periplasm]
   Genes: AF333_RS21785 [WP_043067010_1] or AF333_RS28510 [WP_043067183_1]

137. Indole transport via proton symport, irreversible (periplasm)
   H+ [cytosol] + Indole [cytosol] -> H+ [periplasm] + Indole [periplasm]
   Genes: AF333_RS16785 [WP_043065294_1]

138. Indole transport via proton symport, reversible (periplasm)
   H+ [periplasm] + Indole [periplasm] <-> H+ [cytosol] + Indole [cytosol]

139. Lactose transport via proton aniport (periplasm)
   Lactose [cytosol] + H+ [periplasm] -> H+ [cytosol] + Lactose [periplasm]
   Genes: AF333_RS28510 [WP_043067183_1]

140. Lactose transport via proton symport (periplasm)
   H+ [periplasm] + Lactose [periplasm] <-> H+ [cytosol] + Lactose [cytosol]

141. L-lysine transport via ABC system (periplasm), EC 3.6.3.21
   ATP [cytosol] + H2O [cytosol] + L-Lysine [periplasm] -> ADP [cytosol] + H+ [cytosol] + L-Lysine [cytosol] + Phosphate [cytosol]
   Genes: WP_043065159.1 and AF333_RS03155 [WP_043067744_1]

142. L-lysine transport out via proton antiport (cytoplasm to periplasm)
   L-Lysine [cytosol] + H+ [periplasm] -> H+ [cytosol] + L-Lysine [periplasm]
   Genes: AF333_RS18315 [WP_043065389_1]

143. L-lysine transport in via proton symport (periplasm)
   H+ [periplasm] + L-Lysine [periplasm] -> H+ [cytosol] + L-Lysine [cytosol]
   Genes: AF333_RS19080 [WP_043063351_1] or AF333_RS13540 [WP_043064032_1]

144. L-threonine efflux transport via proton antiport (periplasm)
   L-Threonine [cytosol] + H+ [periplasm] -> H+ [cytosol] + L-Threonine [periplasm]
   Genes: AF333_RS13605 [WP_043064042_1]

145. L-threonine  via sodium symport (periplasm)
   Sodium [periplasm] + L-Threonine [periplasm] -> Sodium [cytosol] + L-Threonine [cytosol]
   Genes: AF333_RS01760 [WP_043066454_1]

Subsystem: Transport, Inner Membrane